Glyoxylate and dicarboxylate metabolism - Flagellatimonas centrodinii
KEGG pathway fce00630
Organism: Flagellatimonas centrodinii (Prokaryotes > Bacteria > other Gammaproteobacteria > Flagellatimonas)
Derived from the reference map by orthology, which does not show that the pathway is active here.
Class: Metabolism > Carbohydrate metabolism

## Glyoxylate cycle (module M00012, complete in this genome)
Step 1: Acetyl-CoA + Oxaloacetate <=> Citrate. Citrate + CoA <=> Acetyl-CoA + H2O + Oxaloacetate (R00351, EC 2.3.3.1). Catalysed by citrate synthase: JN531_006115.
Step 2: Citrate <=> cis-Aconitate. Citrate <=> cis-Aconitate + H2O (R01325, EC 4.2.1.3). Catalysed by aconitate hydratase: acnA (JN531_014185).
Step 3: cis-Aconitate <=> Isocitrate. Isocitrate <=> cis-Aconitate + H2O (R01900, EC 4.2.1.3). Catalysed by aconitate hydratase: acnA.
Step 4: Isocitrate => Glyoxylate. Isocitrate <=> Succinate + Glyoxylate (R00479, EC 4.1.3.1). Catalysed by isocitrate/methylisocitrate lyase: aceA (JN531_014375).
Step 5: Acetyl-CoA + Glyoxylate <=> (S)-Malate. (S)-Malate + CoA <=> Acetyl-CoA + H2O + Glyoxylate (R00472, EC 2.3.3.9). Catalysed by malate synthase: aceB (JN531_014370).
Step 6: (S)-Malate <=> Oxaloacetate. (S)-Malate + NAD+ <=> Oxaloacetate + NADH + H+ (R00342, EC 1.1.1.37). Catalysed by malate dehydrogenase: JN531_006380.

## Further reactions
* Acetyl-CoA => Acetoacetyl-CoA. 2 Acetyl-CoA <=> CoA + Acetoacetyl-CoA (R00238, EC 2.3.1.9). Catalysed by acetyl-CoA C-acetyltransferase: JN531_000820, JN531_005380, JN531_005410, JN531_006675, JN531_009895, JN531_010870, JN531_013200.
* Propanoyl-CoA => (S)-Methylmalonyl-CoA. ATP + Propanoyl-CoA + HCO3- <=> ADP + Orthophosphate + (S)-Methylmalonyl-CoA (R01859, EC 6.4.1.3). Catalysed by acetyl-CoA/propionyl-CoA/long-chain acyl-CoA carboxylase, biotin carboxylase, biotin carboxyl carrier protein: JN531_004200.
* 2-Phosphoglycolate => Glycolate. 2-Phosphoglycolate + H2O <=> Glycolate + Orthophosphate (R01334, EC 3.1.3.18). Catalysed by phosphoglycolate phosphatase: JN531_001685.
* Glycolate + Oxygen <=> Glyoxylate + Hydrogen peroxide (R00475, EC 1.1.3.15). Catalysed by glycolate dehydrogenase iron-sulfur subunit: JN531_000145.
* Glyoxylate + L-Glutamate => 2-Oxoglutarate + Glycine. Glycine + 2-Oxoglutarate <=> Glyoxylate + L-Glutamate (R00372, EC 2.6.1.44). Catalysed by alanine-glyoxylate transaminase / serine-glyoxylate transaminase / serine-pyruvate transaminase: JN531_015320.
* Glyoxylate => Glycine. L-Alanine + Glyoxylate <=> Pyruvate + Glycine (R00369, EC 2.6.1.44). Catalysed by alanine-glyoxylate transaminase / serine-glyoxylate transaminase / serine-pyruvate transaminase: JN531_015320.
* Glycine => L-Serine. 5,10-Methylenetetrahydrofolate + Glycine + H2O <=> Tetrahydrofolate + L-Serine (R00945, EC 2.1.2.1). Catalysed by glycine hydroxymethyltransferase: JN531_013910.
* L-Serine + Glyoxylate <=> Hydroxypyruvate + Glycine (R00588, EC 2.6.1.45). Catalysed by alanine-glyoxylate transaminase / serine-glyoxylate transaminase / serine-pyruvate transaminase: JN531_015320.
* Glycine => Ammonia. Glycine + Tetrahydrofolate + NAD+ <=> 5,10-Methylenetetrahydrofolate + Ammonia + CO2 + NADH + H+ (R01221, EC 1.4.1.27). Catalysed by glycine cleavage system P protein (glycine dehydrogenase) subunit 1: gcvPA (JN531_010080); glycine cleavage system P protein (glycine dehydrogenase) subunit 2: gcvPB (JN531_010090); dihydrolipoyl dehydrogenase: lpdA (JN531_015460); glycine cleavage system T protein (aminomethyltransferase): gcvT (JN531_010070); glycine cleavage system H protein: gcvH (JN531_010075).
* Glycolate => Glyoxylate. Glycolate + Acceptor <=> Glyoxylate + Reduced acceptor (R00476, EC 1.1.99.14). Catalysed by glycolate dehydrogenase iron-sulfur subunit: JN531_000145.
* L-Glutamate => L-Glutamine. ATP + L-Glutamate + Ammonia <=> ADP + Orthophosphate + L-Glutamine (R00253, EC 6.3.1.2). Catalysed by glutamine synthetase: glnA (JN531_007370).
* Acetate => Acetyl-CoA. ATP + Acetate + CoA <=> AMP + Diphosphate + Acetyl-CoA (R00235, EC 6.2.1.1). Catalysed by acetyl-CoA synthetase: acs (JN531_002240).
* N-Formylderivatives => Formate. 10-Formyltetrahydrofolate + H2O <=> Formate + Tetrahydrofolate (R00944, EC 3.5.1.10). Catalysed by formyltetrahydrofolate deformylase: purU (JN531_000220).

## Modules complete in this genome
* Glyoxylate cycle (M00012)
* Glycine cleavage system (M00621)
